Pathway: Alzheimer disease - Dasypus novemcinctus (nine-banded armadillo)
KEGG pathway dnm05010
Organism: Dasypus novemcinctus (nine-banded armadillo) (Eukaryotes > Animals > Mammals > other Eutheria)
Projected from a reference pathway through KEGG orthologs, so not all of it need apply to this organism.
Class: Human Diseases > Neurodegenerative disease

Alzheimer disease (AD) is a chronic disorder that slowly destroys neurons and causes serious cognitive disability. AD is associated with senile plaques and neurofibrillary tangles (NFTs). Amyloid-beta (Abeta), a major component of senile plaques, has various pathological effects on cell and organelle function. To date genetic studies have revealed four genes that may be linked to autosomal dominant or familial early onset AD (FAD). These four genes include: amyloid precursor protein (APP), presenilin 1 (PS1), presenilin 2 (PS2) and apolipoprotein E (ApoE). All mutations associated with APP and PS proteins can lead to an increase in the production of Abeta peptides, specfically the more amyloidogenic form, Abeta42. It was proposed that Abeta form Ca2+ permeable pores and bind to and modulate multiple synaptic proteins, including NMDAR, mGluR5 and VGCC, leading to the overfilling of neurons with calcium ions. Consequently, cellular Ca2+ disruptions will lead to neuronal apoptosis, autophagy deficits, mitochondrial abnormality, defective neurotransmission, impaired synaptic plasticity and neurodegeneration in AD. FAD-linked PS1 mutation downregulates the unfolded protein response and leads to vulnerability to ER stress.

[Interactions and regulation (reference wiring, genes placed by orthology)]
* APP binds NAE1 and APBB1.
* APP inhibits GAPDH/101431660 [GAPDH].
* MAPT inhibits ND1 group (ND1, ND2, ND3, ND4, ND4L, ND5, ND6, NDUFV1, NDUFV2, NDUFV3, NDUFA1, NDUFA2, COXFA4, COXFA4L2, NDUFA5, NDUFA6, NDUFA7, NDUFA8, NDUFA9, NDUFA10, NDUFAB1, NDUFA11, NDUFA12, NDUFB1, NDUFB2, NDUFB3, NDUFB4, NDUFB5, NDUFB6, NDUFB8, NDUFB9, NDUFB10, NDUFB11, NDUFS1, NDUFS2, NDUFS3, NDUFS4, NDUFS5, NDUFS6, NDUFS7, NDUFS8, NDUFC1, NDUFC2, 101418803 [NDUFA3], 101420359 [NDUFA5], 101423999 [NDUFA5], 101430818 [NDUFB6], 101447262 [NDUFS7]).
* Manganese(2+) inhibits SDHA group (SDHA, SDHB, SDHC, SDHD, 101424472 [SDHC], 101435630 [SDHD]).
* RTN3/RTN4/101428530 [RTN3] inhibits BACE1/BACE2.
* Hg inhibits MME.
* The complex of APOE + LPL activates LRP1.
* Amyloid beta protein 40/Amyloid beta protein 42 activates PPID.
* Amyloid beta protein 40/Amyloid beta protein 42 inhibits COX3 group (COX3, COX1, COX2, COX4I2, COX4I1, COX5A, COX5B, COX6A2, COX6A1, COX6B2, COX6B1, COX7A1, COX7A2, COX7A2L, 101412104 [COX5A], 101421632 [COX5A], 101434544 [COX6B], 101441607 [COX6B], 111764248 [COX6B], 101419806 [COX6C], 111763815 [COX6C], 101423721 [COX7B], 101432149 [COX7B], 111759679 [COX7B], 111764174 [COX7B], 111767097 [COX7C], 101435760 [COX8]) and HSD17B10/101437023 [HSD17B10].
* PPID activates VDAC1 group (VDAC1, VDAC2, VDAC3, SLC25A31, SLC25A6, SLC25A4, SLC25A5, PPIF, 101420466 [VDAC2], 101433135 [SLC25A4S]).
* CYCS group (CYCS, 101413908 [CYC], 101416149 [CYC], 101433110 [CYC], 101442884 [CYC], 111759729 [CYC], 111763660 [CYC], 111764560 [CYC]) activates CASP9.
* CASP9 activates CASP3.
* APAF1 activates CASP9.
* Amyloid beta protein 40/Amyloid beta protein 42 activates FAS/TNFRSF1A, CHRM1 group (CHRM1, CHRM3, CHRM5, GRM5), AGER, GRIN2A/GRIN2B/GRIN2C, CACNA1C group (CACNA1C, CACNA1D, CACNA1F, CACNA1S) and CHRNA7.
* Amyloid beta protein 40/Amyloid beta protein 42 indirectly activates DKK1/DKK4/DKK2.
* CHRM1 group activates GNA11/101411610 [GNAQ].
* GNA11/101411610 [GNAQ] activates PLCB3 group (PLCB3, PLCB4, PLCB1, PLCB2).
* PLCB3 group activates D-myo-Inositol 1,4,5-trisphosphate.
* D-myo-Inositol 1,4,5-trisphosphate activates ITPR1/ITPR2/ITPR3.
* FAS/TNFRSF1A activates FADD.
* FADD activates CASP8.
* CASP8 activates BID and CASP3.
* DKK1/DKK4/DKK2 inhibits WNT1 group (WNT1, WNT2, WNT2B, WNT3, WNT3A, WNT4, WNT5A, WNT5B, WNT6, WNT7A, WNT8A, WNT8B, WNT9A, WNT9B, WNT10B, WNT10A, WNT11, WNT16).
* WNT1 group activates the complex of LRP5/LRP6 + FZD7 group (FZD7, FZD1, FZD2, FZD3, FZD4, FZD8, FZD5, FZD6, FZD10, FZD9).
* The complex of LRP5/LRP6 + FZD7 group activates DVL1/DVL3/DVL2.
* DVL1/DVL3/DVL2 inhibits GSK3B.
* GSK3B activates MAPT by phosphorylation.
* GSK3B inhibits CTNNB1 by phosphorylation.
* MAPT inhibits TUBA4A group (TUBA4A, TUBA8, LRRC74B, TUBA1A, 101412632 [TUBA], 101419528 [TUBA], 101426121 [TUBA], 101430720 [TUBA], 101436325 [TUBA], 101437740 [TUBA], 101438629 [TUBA]) and TUBB4B group (TUBB4B, TUBB2A, TUBB1, TUBB6, TUBB, TUBB4A, 101414361 [TUBB], 101428068 [TUBB]).
* AGER activates CYBB/NOX4 and HRAS group (HRAS, KRAS, NRAS, 101414240 [NRAS]).
* HRAS group activates ARAF/BRAF/RAF1.
* ARAF/BRAF/RAF1 activates MAP2K1/MAP2K2 by phosphorylation.
* MAP2K1/MAP2K2 activates MAPK1/MAPK3 by phosphorylation.
* CYBB/NOX4 activates Superoxide.
* Superoxide activates RELA/NFKB1.
* RELA/NFKB1 induces expression of NOS2, PTGS2, TNF, IL6/101429481 [IL6], IL1A/IL1B and CSF1.
* Calcium cation activates PPP3CC group (PPP3CC, PPP3CA, PPP3CB, PPP3R2), NOS1, CAPN1/CAPN2 and CALML4 group (CALML4, CALM2, CALM1, CALM3, 101430299 [CALM], 101437415 [CALM], 105744587 [CALM]).
* Calcium cation indirectly activates MAPK1/MAPK3.
* MAPK1/MAPK3 activates CASP3.
* CALML4 group activates PPP3CC group.
* PPP3CC group activates BAD by dephosphorylation.
* PPP3CC group activates GSK3B.
* GSK3B activates ARAF/BRAF/RAF1 and MAP2K1/MAP2K2 by phosphorylation.
* NOS1 activates Nitric oxide.
* CAPN1/CAPN2 activates CDK5R1.
* PSEN1/PSEN2 activates RYR3 and ITPR1/ITPR2/ITPR3.
* PSEN1/PSEN2 inhibits EIF2AK3 and ERN1.
* PSEN1/PSEN2 indirectly inhibits ATF6.
* EIF2AK3 activates EIF2S1.
* EIF2S1 activates ATF4/101410879 [ATF4].
* ATF4/101410879 [ATF4] induces expression of DDIT3.
* ERN1 activates XBP1.
* ERN1 binds TRAF2.
* TRAF2 activates MAP3K5.
* MAP3K5 activates MAP2K7 by phosphorylation.
* MAP2K7 activates MAPK10/MAPK8/MAPK9 by phosphorylation.
* ATF6 induces expression of XBP1 and DDIT3.
* Amyloid beta protein 40/Amyloid beta protein 42 inhibits the complex of PSMA6 group (PSMA6, PSMA2, PSMA4, PSMA7, PSMA8, PSMA5, PSMA1, PSMA3, PSMB6, PSMB7, PSMB3, PSMB2, PSMB5, PSMB1, PSMB4, 101426202 [PSMA3], 101428566 [PSMB7], 101417745 [PSMB3]) + PSMC2 group (PSMC2, PSMC1, PSMC4, PSMC6, PSMC3, PSMC5, PSMD2, PSMD1, PSMD3, PSMD9, PSMD12, PSMD11, PSMD6, PSMD7, PSMD13, PSMD4, PSMD14, PSMD8, ADRM1).
* 101417090 [CASP12] activates CASP3.
* Zinc cation activates GSK3B.
* Amyloid beta protein 40/Amyloid beta protein 42 activates MAP3K5.
* Fe2+ activates CDK5.
* CDK5 activates GSK3B.
* CDK5 activates MAPT by phosphorylation.
* CDK5R1 activates MAPT by phosphorylation.
* CASP3 activates MAPT.
* CASP7 activates MAPT.
* PSEN1 activates GSK3B.
* GSK3B inhibits KIF5C group (KIF5C, KIF5A, KIF5B, KLC3, KLC4, KLC1, KLC2) by phosphorylation.
* [Protein]-N(epsilon)-(carboxymethyl)lysine/[Protein]-N(epsilon)-(carboxyethyl)lysine/[Protein]-pyrraline activates AGER.
* AMBRA1 activates BECN1 by phosphorylation.
* TNF activates TNFRSF1A.
* INSR activates IRS1/IRS2/IRS4 by phosphorylation.
* IRS1/IRS2/IRS4 activates PIK3CB group (PIK3CB, PIK3CD, PIK3CA, PIK3R3, PIK3R2, PIK3R1).
* PIK3CB group activates Phosphatidylinositol-3,4,5-trisphosphate.
* Phosphatidylinositol-3,4,5-trisphosphate activates AKT2/AKT3/AKT1.
* EIF2AK2 inhibits IRS1/IRS2/IRS4 by phosphorylation.
* MAPK10/MAPK8/MAPK9 inhibits IRS1/IRS2/IRS4 by phosphorylation.
* CHUK/IKBKB/IKBKG inhibits IRS1/IRS2/IRS4 by phosphorylation.
* MTOR inhibits the complex of ULK1/ULK2 + ATG13 + RB1CC1 + ATG101 by phosphorylation.
* The complex of BECN1 + PIK3R4 + PIK3C3 + ATG14 + NRBF2 activates 1-Phosphatidyl-1D-myo-inositol 3-phosphate.
* 1-Phosphatidyl-1D-myo-inositol 3-phosphate activates WIPI1/WIPI2.
* ATG2A/ATG2B binds WIPI1/WIPI2.

[Genes]
* 101410879: cyclic AMP-dependent transcription factor ATF-4-like [K04374]
* ATF4 (101410933): cyclic AMP-dependent transcription factor ATF-4 [K04374]
* PSMB6 (101411043): LOW QUALITY PROTEIN: proteasome subunit beta type-6 [K02738; EC 3.4.25.1]
* MAP3K5 (101411083): mitogen-activated protein kinase kinase kinase 5 [K04426; EC 2.7.11.25]
* IKBKB (101411204): inhibitor of nuclear factor kappa-B kinase subunit beta isoform X1 [K07209; EC 2.7.11.10]
* DVL1 (101411225): segment polarity protein dishevelled homolog DVL-1 [K02353]
* MCU (101411295): calcium uniporter protein, mitochondrial isoform X1 [K20858]
* NOS1 (101411311): nitric oxide synthase, brain [K13240; EC 1.14.13.39]
* AXIN1 (101411463): axin-1 [K02157]
* ATF6 (101411485): cyclic AMP-dependent transcription factor ATF-6 alpha [K09054]
* PSEN2 (101411493): presenilin 2 [K04522; EC 3.4.23.-]
* NDUFB2 (101411540): NADH dehydrogenase [ubiquinone] 1 beta subcomplex subunit 2, mitochondrial [K03958]
* 101411610: guanine nucleotide-binding protein G(q) subunit alpha [K04634]
* DKK1 (101411621): dickkopf-related protein 1 [K02165]
* NDUFS2 (101411659): NADH dehydrogenase [ubiquinone] iron-sulfur protein 2, mitochondrial [K03935; EC 7.1.1.2]
* BRAF (101411989): LOW QUALITY PROTEIN: serine/threonine-protein kinase B-raf [K04365; EC 2.7.11.1]
* NDUFB1 (101412040): NADH dehydrogenase [ubiquinone] 1 beta subcomplex subunit 1 [K03957]
* APC2 (101412070): adenomatous polyposis coli protein 2 [K02085]
* TRAF2 (101412100): TNF receptor-associated factor 2 [K03173; EC 2.3.2.27]
* 101412104: cytochrome c oxidase subunit 5a [K02264]
* KRAS (101412233): GTPase KRas isoform X4 [K07827]
* SLC39A14 (101412335): zinc transporter ZIP14 isoform X1 [K14720]
* WNT9A (101412391): LOW QUALITY PROTEIN: protein Wnt-9a [K01064]
* AXIN2 (101412476): axin-2 isoform X1 [K04385]
* 101412632: tubulin alpha-1B chain-like [K07374]
* DKK4 (101412686): dickkopf-related protein 4 [K02165]
* UQCRQ (101412746): ubiquinol-cytochrome c reductase subunit 8 [K00418]
* CALML4 (101412843): calmodulin-like protein 4 isoform X2 [K02183]
* VDAC1 (101413064): voltage-dependent anion-selective channel protein 1 [K05862]
* CYCS (101413106): cytochrome c [K08738]
* VDAC3 (101413116): voltage-dependent anion-selective channel protein 3 isoform X1 [K15041]
* NDUFS6 (101413207): NADH dehydrogenase [ubiquinone] iron-sulfur protein 6, mitochondrial [K03939]
* FAS (101413233): tumor necrosis factor receptor superfamily member 6 isoform X1 [K04390]
* COX7A1 (101413237): cytochrome c oxidase subunit 7a [K02270]
* KLC3 (101413241): kinesin light chain 3 [K10407]
* ATP5MC2 (101413270): ATP synthase F(0) complex subunit C2, mitochondrial [K02128]
* WNT5A (101413304): protein Wnt-5a isoform X1 [K00444]
* GRIN2A (101413339): glutamate receptor ionotropic, NMDA 2A [K05209]
* SLC39A10 (101413355): zinc transporter ZIP10 [K14716]
* ATP5F1C (101413363): ATP synthase subunit gamma, mitochondrial isoform X4 [K02136]
* CSNK2A1 (101413366): casein kinase II subunit alpha [K03097; EC 2.7.11.1]
* PSMA6 (101413442): proteasome subunit alpha type-6 [K02730; EC 3.4.25.1]
* APOE (101413565): apolipoprotein E [K04524]
* ADRM1 (101413566): LOW QUALITY PROTEIN: proteasomal ubiquitin receptor ADRM1 [K06691]
* APP (101413574): amyloid-beta A4 protein isoform X1 [K04520]
* PLCB3 (101413654): 1-phosphatidylinositol 4,5-bisphosphate phosphodiesterase beta-3 isoform X2 [K05858; EC 3.1.4.11]
* 101413908: cytochrome c [K08738]
* ATG101 (101414072): autophagy-related protein 101 [K19730]
* NDUFA5 (101414080): NADH dehydrogenase [ubiquinone] 1 alpha subcomplex subunit 5 [K03949]
* 101414240: LOW QUALITY PROTEIN: GTPase NRas-like [K07828]
* SLC39A7 (101414255): zinc transporter SLC39A7 [K14713]
* EIF2AK3 (101414351): eukaryotic translation initiation factor 2-alpha kinase 3 isoform X3 [K08860; EC 2.7.11.1]
* 101414361: LOW QUALITY PROTEIN: uncharacterized protein LOC101414361 [K07375]
* BAD (101414407): bcl2-associated agonist of cell death [K02158]
* PSMB5 (101414488): proteasome subunit beta type-5 [K02737; EC 3.4.25.1]
* COX7A2 (101414536): cytochrome c oxidase subunit 7a [K02270]
* NDUFA8 (101414612): NADH dehydrogenase [ubiquinone] 1 alpha subcomplex subunit 8 isoform X1 [K03952]
* PSMC4 (101414631): 26S proteasome regulatory subunit 6B [K03063]
* ATP5MC3 (101414657): ATP synthase F(0) complex subunit C3, mitochondrial [K02128]
* CHRM1 (101414723): muscarinic acetylcholine receptor M1 [K04129]
* SDHB (101414828): succinate dehydrogenase [ubiquinone] iron-sulfur subunit, mitochondrial [K00235; EC 1.3.5.1]
* TUBB4B (101414865): tubulin beta-4B chain [K07375]
* SLC25A31 (101415022): ADP/ATP translocase 4 [K05863]
* WNT16 (101415111): protein Wnt-16 [K01558]
* APC (101415427): adenomatous polyposis coli protein [K02085]
* WNT6 (101415471): protein Wnt-6 [K00445]
* ATP5PF (101415478): ATP synthase-coupling factor 6, mitochondrial [K02131]
* NDUFB4 (101415588): NADH dehydrogenase [ubiquinone] 1 beta subcomplex subunit 4 [K03960]
* PSMD13 (101415689): 26S proteasome non-ATPase regulatory subunit 13 [K03039]
* FADD (101415698): FAS-associated death domain protein [K02373]
* SDHA (101415994): succinate dehydrogenase [ubiquinone] flavoprotein subunit, mitochondrial [K00234; EC 1.3.5.1]
* WNT3 (101416017): proto-oncogene Wnt-3 [K00312]
* MAPK10 (101416102): mitogen-activated protein kinase 10 isoform X1 [K04440; EC 2.7.11.24]
* 101416149: cytochrome c [K08738]
* LRP5 (101416179): low-density lipoprotein receptor-related protein 5 [K03068]
* IRS4 (101416233): insulin receptor substrate 4 [K17446]
* AMBRA1 (101416247): activating molecule in BECN1-regulated autophagy protein 1 isoform X1 [K17985]
* NDUFA9 (101416405): NADH dehydrogenase [ubiquinone] 1 alpha subcomplex subunit 9, mitochondrial [K03953]
* APH1A (101416570): gamma-secretase subunit APH-1A [K06172]
* CALM2 (101416595): calmodulin-2 [K02183]
* PSMB3 (101416657): proteasome subunit beta type-3 [K02735; EC 3.4.25.1]
* PSMA7 (101416667): proteasome subunit alpha type-7 [K02731; EC 3.4.25.1]
* PSMC1 (101416831): 26S proteasome regulatory subunit 4 [K03062]
* ATP5MC1 (101416948): ATP synthase F(0) complex subunit C1, mitochondrial [K02128]
* 101416998: ubiquinol-cytochrome c reductase subunit 9 [K00419]
* COX6A2 (101417009): cytochrome c oxidase subunit 6a [K02266]
* 101417090: caspase 12 [K04741; EC 3.4.22.-]
* GSK3B (101417330): glycogen synthase kinase-3 beta isoform X1 [K03083; EC 2.7.11.26]
* COXFA4 (101417423): cytochrome c oxidase subunit NDUFA4 [K03948]
* ATP2A2 (101417556): sarcoplasmic/endoplasmic reticulum calcium ATPase 2 [K05853; EC 7.2.2.10]
* 101417745: 20S proteasome subunit beta 3 [K02735; EC 3.4.25.1]
* WIPI1 (101417865): WD repeat domain phosphoinositide-interacting protein 1 isoform X3 [K17908]
* RELA (101417885): transcription factor p65 [K04735]
* ADAM10 (101417950): disintegrin and metalloproteinase domain-containing protein 10 [K06704; EC 3.4.24.81]
* FZD3 (101417966): frizzled-3 [K02329]
* CALM1 (101417995): calmodulin-1 [K02183]
* ATG13 (101418297): autophagy-related protein 13 isoform X1 [K08331]
* CACNA1D (101418484): LOW QUALITY PROTEIN: voltage-dependent L-type calcium channel subunit alpha-1D [K04851]
* RTN3 (101418610): reticulon-3 [K20723]
* NCSTN (101418655): nicastrin [K06171]
* ADAM17 (101418734): disintegrin and metalloproteinase domain-containing protein 17 [K06059; EC 3.4.24.86]
* CTNNB1 (101418767): catenin beta-1 [K02105]
* COX7A2L (101418796): cytochrome c oxidase subunit 7a [K02270]
* 101418803: NADH dehydrogenase (ubiquinone) 1 alpha subcomplex subunit 3 [K03947]
* TUBB2A (101418816): tubulin beta-2A chain [K07375]
* UQCRH (101418910): ubiquinol-cytochrome c reductase subunit 6 [K00416]
* AKT2 (101419022): RAC-beta serine/threonine-protein kinase isoform X1 [K04456; EC 2.7.11.1]
* NRBF2 (101419153): nuclear receptor-binding factor 2 isoform X1 [K21246]
* NDUFAB1 (101419155): acyl carrier protein, mitochondrial [K03955]
* ARAF (101419167): serine/threonine-protein kinase A-Raf [K08845; EC 2.7.11.1]
* MAPT (101419371): microtubule-associated protein tau [K04380]
* WNT8A (101419396): protein Wnt-8a [K00714]
* HRAS (101419480): GTPase HRas isoform X1 [K02833]
* 101419528: tubulin alpha-1B chain-like [K07374]
* 101419806: cytochrome c oxidase subunit 6c [K02268]
* PLCB4 (101419878): LOW QUALITY PROTEIN: 1-phosphatidylinositol 4,5-bisphosphate phosphodiesterase beta-4 [K05858; EC 3.1.4.11]
* PPP3CC (101420075): LOW QUALITY PROTEIN: serine/threonine-protein phosphatase 2B catalytic subunit gamma isoform [K04348; EC 3.1.3.16]
* PLCB1 (101420315): 1-phosphatidylinositol 4,5-bisphosphate phosphodiesterase beta-1 isoform X1 [K05858; EC 3.1.4.11]
* 101420359: NADH dehydrogenase (ubiquinone) 1 alpha subcomplex subunit 5 [K03949]
* PIK3R4 (101420428): phosphoinositide 3-kinase regulatory subunit 4 [K08333; EC 2.7.11.1]
* PSMD12 (101420436): LOW QUALITY PROTEIN: 26S proteasome non-ATPase regulatory subunit 12 [K03035]
* TNF (101420445): tumor necrosis factor [K03156]
* MAP2K7 (101420451): dual specificity mitogen-activated protein kinase kinase 7 isoform X1 [K04431; EC 2.7.12.2]
* PSMA3 (101420460): proteasome subunit alpha type-3 isoform X1 [K02727; EC 3.4.25.1]
* 101420466: voltage-dependent anion-selective channel protein 2 [K15040]
* MAP2K2 (101420546): mitogen-activated protein kinase kinase 2 [K04369; EC 2.7.12.2]
* ATP2A1 (101420660): sarcoplasmic/endoplasmic reticulum calcium ATPase 1 [K05853; EC 7.2.2.10]
* PSMD14 (101420685): 26S proteasome non-ATPase regulatory subunit 14 [K03030]
* PSMD4 (101421174): 26S proteasome non-ATPase regulatory subunit 4 isoform X1 [K03029]
* RAF1 (101421211): RAF proto-oncogene serine/threonine-protein kinase isoform X1 [K04366; EC 2.7.11.1]
* EIF2S1 (101421250): eukaryotic translation initiation factor 2 subunit 1 [K03237]
* PSMB7 (101421409): proteasome subunit beta type-7 [K02739; EC 3.4.25.1]
* CACNA1F (101421427): LOW QUALITY PROTEIN: voltage-dependent L-type calcium channel subunit alpha-1F [K04853]
* 101421632: cytochrome c oxidase subunit 5a [K02264]
* NDUFS1 (101421930): NADH dehydrogenase (ubiquinone) Fe-S protein 1 [K03934; EC 7.1.1.2]
* MAPK8 (101421932): mitogen-activated protein kinase 8 isoform X1 [K04440; EC 2.7.11.24]
* PIK3C3 (101421948): phosphatidylinositol 3-kinase catalytic subunit type 3 [K00914; EC 2.7.1.137]
* FZD7 (101422116): frizzled-7 [K02432]
* XBP1 (101422727): LOW QUALITY PROTEIN: X-box-binding protein 1 [K09027]
* NDUFV3 (101422946): NADH dehydrogenase [ubiquinone] flavoprotein 3, mitochondrial isoform X1 [K03944]
* PSMA5 (101423206): LOW QUALITY PROTEIN: proteasome subunit alpha type-5 [K02729; EC 3.4.25.1]
* LRP6 (101423227): low-density lipoprotein receptor-related protein 6 [K03068]
* CYC1 (101423259): ubiquinol-cytochrome c reductase cytochrome c1 subunit [K00413]
* ITPR2 (101423325): inositol 1,4,5-trisphosphate receptor type 2 [K04959]
* CSNK2A2 (101423354): casein kinase II subunit alpha' [K03097; EC 2.7.11.1]
* PSMD1 (101423375): 26S proteasome non-ATPase regulatory subunit 1 [K03032]
* MAPK9 (101423710): mitogen-activated protein kinase 9 [K04440; EC 2.7.11.24]
* 101423721: cytochrome c oxidase subunit 7b [K02271]
* PIK3R3 (101423744): phosphatidylinositol 3-kinase regulatory subunit gamma [K02649]
* NDUFC1 (101423975): NADH dehydrogenase [ubiquinone] 1 subunit C1, mitochondrial [K03967]
* ULK1 (101423988): serine/threonine-protein kinase ULK1 [K21357; EC 2.7.11.1]
* 101423999: NADH dehydrogenase (ubiquinone) 1 alpha subcomplex subunit 5 [K03949]
* ULK2 (101424047): serine/threonine-protein kinase ULK2 isoform X1 [K08269; EC 2.7.11.1]
* LPL (101424109): lipoprotein lipase [K01059; EC 3.1.1.34]
* NDUFA12 (101424213): NADH dehydrogenase [ubiquinone] 1 alpha subcomplex subunit 12 [K11352]
* 101424472: succinate dehydrogenase (ubiquinone) cytochrome b560 subunit [K00236]
* PSMA4 (101424495): proteasome subunit alpha type-4 [K02728; EC 3.4.25.1]
* PPIF (101424547): peptidyl-prolyl cis-trans isomerase F, mitochondrial [K09565; EC 5.2.1.8]
* APBB1 (101424680): amyloid-beta A4 precursor protein-binding family B member 1 [K04529]
* CAPN2 (101424691): calpain-2 catalytic subunit isoform X2 [K03853; EC 3.4.22.53]
* GAPDH (101425113): LOW QUALITY PROTEIN: glyceraldehyde-3-phosphate dehydrogenase [K00134; EC 1.2.1.12]
* IRS2 (101425165): LOW QUALITY PROTEIN: insulin receptor substrate 2 [K07187]
* COX5B (101425303): cytochrome c oxidase subunit 5b [K02265]
* SLC39A5 (101425711): zinc transporter ZIP5 [K14711]
* TUBB1 (101425810): tubulin beta-1 chain [K07375]
* WNT4 (101425823): protein Wnt-4 [K00408]
* NDUFA2 (101425978): NADH dehydrogenase [ubiquinone] 1 alpha subcomplex subunit 2 [K03946]
* ITPR3 (101425999): inositol 1,4,5-trisphosphate receptor type 3 [K04960]
* FZD6 (101426088): frizzled-6 [K02376]
* 101426121: tubulin alpha-1C chain-like [K07374]
* 101426202: 20S proteasome subunit alpha 7 [K02727; EC 3.4.25.1]
* BACE2 (101426319): LOW QUALITY PROTEIN: beta-secretase 2 [K07747; EC 3.4.23.45]
* ATP5F1D (101426373): ATP synthase subunit delta, mitochondrial [K02134]
* FZD1 (101426543): frizzled-1 [K02432]
* KIF5C (101426868): kinesin heavy chain [K10396; EC 5.6.1.3]
* PIK3CB (101426945): phosphatidylinositol 4,5-bisphosphate 3-kinase catalytic subunit beta isoform [K00922; EC 2.7.1.153]
* PSMB2 (101426960): proteasome subunit beta type-2 [K02734; EC 3.4.25.1]
* CALM3 (101426965): calmodulin-3 [K02183]
* NDUFB8 (101426987): NADH dehydrogenase [ubiquinone] 1 beta subcomplex subunit 8, mitochondrial [K03964]
* COX4I2 (101427164): cytochrome c oxidase subunit 4 [K02263]
* PLCB2 (101427179): 1-phosphatidylinositol 4,5-bisphosphate phosphodiesterase beta-2 isoform X2 [K05858; EC 3.1.4.11]
* PSMB4 (101427222): proteasome subunit beta type-4 [K02736; EC 3.4.25.1]
* WNT8B (101427420): protein Wnt-8b [K00714]
* DDIT3 (101427474): DNA damage-inducible transcript 3 protein [K04452]
* MME (101427480): neprilysin [K01389; EC 3.4.24.11]
* EIF2AK2 (101427484): interferon-induced, double-stranded RNA-activated protein kinase [K16195; EC 2.7.11.1]
* GRIN2C (101427610): LOW QUALITY PROTEIN: glutamate receptor ionotropic, NMDA 2C [K05211]
* PPP3CA (101427629): serine/threonine-protein phosphatase 2B catalytic subunit alpha isoform isoform X1 [K04348; EC 3.1.3.16]
* 101427723: ubiquinol-cytochrome c reductase subunit 7 [K00417]
* BACE1 (101427814): beta-secretase 1 isoform X2 [K04521; EC 3.4.23.46]
* LRP1 (101427919): prolow-density lipoprotein receptor-related protein 1 [K04550]
* 101428068: tubulin beta chain [K07375]
* NDUFA10 (101428131): NADH dehydrogenase [ubiquinone] 1 alpha subcomplex subunit 10, mitochondrial [K03954]
* PSENEN (101428335): gamma-secretase subunit PEN-2 [K06170]
* PSMC6 (101428360): 26S proteasome regulatory subunit 10B [K03064]
* 101428530: reticulon-3-like [K20723]
* 101428566: 20S proteasome subunit beta 2 [K02739; EC 3.4.25.1]
* KLC4 (101428674): kinesin light chain 4 [K10407]
* ATP5PB (101428713): ATP synthase F(0) complex subunit B1, mitochondrial [K02127]
* WNT7A (101428728): wingless-type MMTV integration site family, member 7 [K00572]
* AKT3 (101428799): RAC-gamma serine/threonine-protein kinase isoform X1 [K04456; EC 2.7.11.1]
* TUBB6 (101429135): tubulin beta-6 chain isoform X2 [K07375]
* CASP7 (101429170): caspase-7 [K04397; EC 3.4.22.60]
* FZD10 (101429184): frizzled-10 [K02842]
* SLC39A8 (101429392): zinc transporter ZIP8 [K14714]
* 101429481: interleukin 6 [K05405]
* ITPR1 (101429543): inositol 1,4,5-trisphosphate receptor type 1 [K04958]
* CHUK (101429772): inhibitor of nuclear factor kappa-B kinase subunit alpha isoform X1 [K04467; EC 2.7.11.10]
* 101430299: calmodulin-like [K02183]
* MAPK1 (101430570): mitogen-activated protein kinase 1 [K04371; EC 2.7.11.24]
* APH1B (101430606): LOW QUALITY PROTEIN: gamma-secretase subunit APH-1B [K06172]
* WNT10B (101430685): protein Wnt-10b isoform X2 [K01357]
* 101430720: tubulin alpha-1D chain [K07374]
* UQCRC1 (101430732): ubiquinol-cytochrome c reductase core subunit 1 [K00414]
* NRAS (101430817): GTPase NRas [K07828]
* 101430818: NADH dehydrogenase (ubiquinone) 1 beta subcomplex subunit 6 [K03962]
* PSMD6 (101431001): 26S proteasome non-ATPase regulatory subunit 6 [K03037]
* FZD4 (101431024): LOW QUALITY PROTEIN: frizzled-4 [K02354]
* WNT1 (101431125): proto-oncogene Wnt-1 [K03209]
* TUBA4A (101431165): tubulin alpha-4A chain [K07374]
* NDUFA7 (101431198): NADH dehydrogenase [ubiquinone] 1 alpha subcomplex subunit 7 [K03951]
* CACNA1S (101431251): voltage-dependent L-type calcium channel subunit alpha-1S isoform X1 [K04857]
* CACNA1C (101431301): voltage-dependent L-type calcium channel subunit alpha-1C isoform X9 [K04850]
* IDE (101431307): insulin-degrading enzyme isoform X1 [K01408; EC 3.4.24.56]
* ATP5F1A (101431325): LOW QUALITY PROTEIN: ATP synthase subunit alpha, mitochondrial [K02132]
* DKK2 (101431536): dickkopf-related protein 2 [K02165]
* 101431660: glyceraldehyde-3-phosphate dehydrogenase [K00134; EC 1.2.1.12]
* TNFRSF1A (101431862): tumor necrosis factor receptor superfamily member 1A [K03158]
* PSMD3 (101431882): 26S proteasome non-ATPase regulatory subunit 3 [K03033]
* INSR (101431970): insulin receptor isoform X1 [K04527; EC 2.7.10.1]
* 101432149: cytochrome c oxidase subunit 7b [K02271]
* WNT2 (101432213): protein Wnt-2 precursor [K00182]
* PSMD2 (101432441): 26S proteasome non-ATPase regulatory subunit 2 [K03028]
* CASP9 (101432519): caspase-9 [K04399; EC 3.4.22.62]
* TUBB (101432667): tubulin beta chain [K07375]
* SLC25A6 (101432723): solute carrier family 25 (mitochondrial adenine nucleotide translocator), member 4/5/6/31 [K05863]
* APAF1 (101432735): apoptotic protease-activating factor 1 isoform X2 [K02084]
* CASP8 (101432853): caspase-8 [K04398; EC 3.4.22.61]
* COX6A1 (101433033): cytochrome c oxidase subunit 6a [K02266]
* 101433110: cytochrome c [K08738]
* 101433135: solute carrier family 25 (mitochondrial adenine nucleotide translocator), member 4/5/6/31 [K05863]
* COX5A (101433276): cytochrome c oxidase subunit 5a [K02264]
* PIK3R2 (101433347): phosphatidylinositol 3-kinase regulatory subunit beta [K02649]
* PSMD8 (101433348): 26S proteasome non-ATPase regulatory subunit 8 [K03031]
* CSF1 (101433349): macrophage colony-stimulating factor 1 isoform X1 [K05453]
* FZD8 (101434005): LOW QUALITY PROTEIN: frizzled-8 [K02375]
* MTOR (101434069): LOW QUALITY PROTEIN: serine/threonine-protein kinase mTOR [K07203; EC 2.7.11.1]
* TUBA8 (101434103): tubulin alpha-8 chain isoform X1 [K07374]
* NAE1 (101434296): NEDD8-activating enzyme E1 regulatory subunit isoform X1 [K04532]
* 101434544: cytochrome c oxidase subunit 6b [K02267]
* UQCRB (101434572): ubiquinol-cytochrome c reductase subunit 7 [K00417]
* ATG2A (101434740): autophagy-related protein 2 homolog A isoform X1 [K17906]
* KIF5A (101434771): kinesin heavy chain [K10396; EC 5.6.1.3]
* BECN1 (101434817): beclin-1 [K08334]
* PSMB1 (101434834): proteasome subunit beta type-1 [K02732; EC 3.4.25.1]
* FRAT2 (101434851): frequently rearranged in advanced T-cell lymphomas 2 [K03096]
* CHRM3 (101434986): muscarinic acetylcholine receptor M3 [K04131]
* SLC39A6 (101435194): zinc transporter ZIP6 [K14712]
* DVL3 (101435196): segment polarity protein dishevelled homolog DVL-3 isoform X1 [K02353]
* MAP2K1 (101435268): dual specificity mitogen-activated protein kinase kinase 1 isoform X1 [K04368; EC 2.7.12.2]
* GRIN2B (101435311): glutamate receptor ionotropic, NMDA 2B [K05210]
* PIK3R1 (101435351): phosphatidylinositol 3-kinase regulatory subunit alpha isoform X1 [K02649]
* CYBB (101435396): cytochrome b-245 heavy chain isoform X3 [K21421; EC 1.-.-.-]
* SLC25A4 (101435433): ADP/ATP translocase 1 [K05863]
* WNT10A (101435527): protein Wnt-10a [K01357]
* SLC39A13 (101435577): zinc transporter ZIP13 isoform X1 [K14719]
* 101435630: succinate dehydrogenase (ubiquinone) membrane anchor subunit [K00237]
* LRRC74B (101435656): LOW QUALITY PROTEIN: leucine-rich repeat-containing protein 74B [K07374]
* NDUFS5 (101435697): NADH dehydrogenase [ubiquinone] iron-sulfur protein 5 [K03938]
* MAPK3 (101435742): mitogen-activated protein kinase 3 [K04371; EC 2.7.11.24]
* 101435760: cytochrome c oxidase subunit 8 [K02273]
* KIF5B (101435822): kinesin-1 heavy chain [K10396; EC 5.6.1.3]
* ERN1 (101435833): serine/threonine-protein kinase/endoribonuclease IRE1 [K08852; EC 2.7.11.1, 3.1.26.-]
* PPP3CB (101435854): serine/threonine-protein phosphatase 2B catalytic subunit beta isoform isoform X1 [K04348; EC 3.1.3.16]
* CDK5 (101436006): cyclin-dependent-like kinase 5 isoform X1 [K02090; EC 2.7.11.22]
* 101436325: tubulin alpha-1B chain [K07374]
* UQCRC2 (101436332): ubiquinol-cytochrome c reductase core subunit 2 [K00415]
* FZD5 (101436426): frizzled-5 [K02375]
* NDUFB3 (101436562): NADH dehydrogenase [ubiquinone] 1 beta subcomplex subunit 3 [K03959]
* SDHD (101436746): succinate dehydrogenase [ubiquinone] cytochrome b small subunit, mitochondrial [K00237]
* NDUFB9 (101436815): NADH dehydrogenase [ubiquinone] 1 beta subcomplex subunit 9 [K03965]
* WNT2B (101436827): protein Wnt-2b [K00182]
* PSMC3 (101436834): 26S proteasome regulatory subunit 6A isoform X1 [K03065]
* NOX4 (101436979): NADPH oxidase 4 isoform X1 [K21423; EC 1.6.3.-]
* 101437023: 3-hydroxyacyl-CoA dehydrogenase / 3-hydroxy-2-methylbutyryl-CoA dehydrogenase [K08683; EC 1.1.1.35, 1.1.1.178]
* CSNK1E (101437182): casein kinase I isoform X1 [K08960; EC 2.7.11.1]
* RB1CC1 (101437295): RB1-inducible coiled-coil protein 1 isoform X2 [K17589]
* TUBA1A (101437300): tubulin alpha-1A chain [K07374]
* SLC39A3 (101437313): zinc transporter ZIP3 [K14709]
* IRS1 (101437367): insulin receptor substrate 1 [K16172]
* 101437415: calmodulin-like protein 3 [K02183]
* NFKB1 (101437556): LOW QUALITY PROTEIN: nuclear factor NF-kappa-B p105 subunit [K02580]
* CHRM5 (101437672): muscarinic acetylcholine receptor M5 [K04133]
* ATG14 (101437676): beclin 1-associated autophagy-related key regulator [K17889]
* 101437740: tubulin alpha-1C chain [K07374]
* NDUFV1 (101437750): NADH dehydrogenase [ubiquinone] flavoprotein 1, mitochondrial [K03942; EC 7.1.1.2]
* FZD9 (101437790): frizzled-9 [K02842]
* ATP5PO (101437836): ATP synthase subunit O, mitochondrial [K02137]
* PSEN1 (101438038): presenilin-1 isoform X1 [K04505; EC 3.4.23.-]
* ATP5F1B (101438039): ATP synthase subunit beta, mitochondrial [K02133; EC 7.1.2.2]
* BID (101438266): BH3-interacting domain death agonist isoform X1 [K04726]
* 101438337: ubiquinol-cytochrome c reductase subunit 10 [K00420]
* AGER (101438376): advanced glycosylation end product-specific receptor [K19722]
* 101438629: tubulin alpha-8 chain [K07374]
* CSNK2B (101438650): casein kinase II subunit beta [K03115]
* NDUFB5 (101438727): NADH dehydrogenase [ubiquinone] 1 beta subcomplex subunit 5, mitochondrial [K03961]
* NDUFS8 (101438902): NADH dehydrogenase [ubiquinone] iron-sulfur protein 8, mitochondrial isoform X1 [K03941; EC 7.1.1.2]
* PTGS2 (101438934): prostaglandin G/H synthase 2 [K11987; EC 1.14.99.1]
* RTN4 (101438960): reticulon-4 isoform X1 [K20720]
* SLC39A11 (101439172): zinc transporter ZIP11 isoform X1 [K14717]
* TUBB4A (101439203): tubulin beta-4A chain [K07375]
* CSNK1A1 (101439209): casein kinase I [K08957; EC 2.7.11.1]
* PSMD11 (101439386): LOW QUALITY PROTEIN: 26S proteasome non-ATPase regulatory subunit 11 [K03036]
* IKBKG (101439489): NF-kappa-B essential modulator isoform X1 [K07210]
* DVL2 (101439692): LOW QUALITY PROTEIN: segment polarity protein dishevelled homolog DVL-2 [K02353]
* CDK5R1 (101439815): cyclin-dependent kinase 5 activator 1 [K11716]
* NDUFS3 (101439844): LOW QUALITY PROTEIN: NADH dehydrogenase [ubiquinone] iron-sulfur protein 3, mitochondrial [K03936; EC 7.1.1.2]
* PPID (101440057): peptidyl-prolyl cis-trans isomerase D [K05864; EC 5.2.1.8]
* ATG2B (101440177): autophagy-related protein 2 homolog B [K17906]
* NOS2 (101440596): LOW QUALITY PROTEIN: nitric oxide synthase, inducible [K13241; EC 1.14.13.39]
* WIPI2 (101440824): WD repeat domain phosphoinositide-interacting protein 2 [K17908]
* PPP3R2 (101440970): calcineurin subunit B type 2 [K06268]
* WNT5B (101441152): protein Wnt-5b [K00444]
* ATP2A3 (101441300): sarcoplasmic/endoplasmic reticulum calcium ATPase 3 [K05853; EC 7.2.2.10]
* PSMA1 (101441413): LOW QUALITY PROTEIN: proteasome subunit alpha type-1 [K02725; EC 3.4.25.1]
* IL1A (101441434): interleukin-1 alpha isoform X1 [K04383]
* SNCA (101441481): alpha-synuclein [K04528]
* 101441607: cytochrome c oxidase subunit 6b [K02267]
* SLC39A4 (101441702): zinc transporter ZIP4 [K14710]
* CASP3 (101441936): caspase-3 isoform X1 [K02187; EC 3.4.22.56]
* 101441952: casein kinase 1, alpha [K08957; EC 2.7.11.1]
* PSMA2 (101442089): proteasome subunit alpha type-2 [K02726; EC 3.4.25.1]
* PSMA8 (101442217): proteasome subunit alpha type-7-like isoform X1 [K02731; EC 3.4.25.1]
* NDUFC2 (101442474): NADH dehydrogenase [ubiquinone] 1 subunit C2 [K03968]
* 101442884: cytochrome c [K08738]
* WNT11 (101443001): protein Wnt-11 isoform X3 [K01384]
* SDHC (101443113): succinate dehydrogenase cytochrome b560 subunit, mitochondrial isoform X1 [K00236]
* PSMD9 (101443144): 26S proteasome non-ATPase regulatory subunit 9 [K06693]
* KLC1 (101443250): kinesin light chain 1 isoform X1 [K10407]
* PSMD7 (101443291): 26S proteasome non-ATPase regulatory subunit 7 [K03038]
* SLC39A9 (101443369): zinc transporter ZIP9 [K14715]
* SLC39A1 (101443638): zinc transporter ZIP1 [K14709]
* HSD17B10 (101443695): 3-hydroxyacyl-CoA dehydrogenase type-2 isoform X1 [K08683; EC 1.1.1.35, 1.1.1.178]
* FZD2 (101443748): LOW QUALITY PROTEIN: frizzled-2 [K02235]
* PIK3CD (101443761): phosphatidylinositol 4,5-bisphosphate 3-kinase catalytic subunit delta isoform isoform X1 [K00922; EC 2.7.1.153]
* IL6 (101443963): interleukin-6 [K05405]
* WNT9B (101444123): protein Wnt-9b [K01064]
* PIK3CA (101444276): phosphatidylinositol 4,5-bisphosphate 3-kinase catalytic subunit alpha isoform [K00922; EC 2.7.1.153]
* NDUFV2 (101444678): NADH dehydrogenase [ubiquinone] flavoprotein 2, mitochondrial [K03943; EC 7.1.1.2]
* SLC25A5 (101445087): LOW QUALITY PROTEIN: ADP/ATP translocase 2 [K05863]
* IL1B (101445167): interleukin-1 beta [K04519]
* PSMC5 (101445299): 26S protease regulatory subunit 8 [K03066]
* GRM5 (101445594): metabotropic glutamate receptor 5 [K04604]
* UQCRFS1 (101445631): ubiquinol-cytochrome c reductase iron-sulfur subunit [K00411; EC 7.1.1.8]
* COX6B2 (101445645): cytochrome c oxidase subunit 6b [K02267]
* RYR3 (101445731): LOW QUALITY PROTEIN: ryanodine receptor 3 [K04963]
* AKT1 (101445813): RAC-alpha serine/threonine-protein kinase [K04456; EC 2.7.11.1]
* SLC39A2 (101445825): zinc transporter ZIP2 isoform X1 [K14709]
* COX6B1 (101445839): cytochrome c oxidase subunit 6b [K02267]
* KLC2 (101445858): kinesin light chain 2 [K10407]
* SLC11A2 (101445869): natural resistance-associated macrophage protein 2 isoform X2 [K21398]
* SLC39A12 (101445958): LOW QUALITY PROTEIN: zinc transporter ZIP12 [K14718]
* NDUFB11 (101446035): NADH dehydrogenase [ubiquinone] 1 beta subcomplex subunit 11, mitochondrial [K11351]
* NDUFB10 (101446230): NADH dehydrogenase [ubiquinone] 1 beta subcomplex subunit 10 [K03966]
* COX4I1 (101446249): cytochrome c oxidase subunit 4 [K02263]
* NDUFA11 (101446294): NADH dehydrogenase [ubiquinone] 1 alpha subcomplex subunit 11 [K03956]
* PSMC2 (101446378): 26S proteasome regulatory subunit 7 [K03061]
* COXFA4L2 (101446420): NADH dehydrogenase [ubiquinone] 1 alpha subcomplex subunit 4-like 2 [K03948]
* NDUFS4 (101446493): NADH dehydrogenase [ubiquinone] iron-sulfur protein 4, mitochondrial [K03937]
* CHRNA7 (101446663): CHRNA7-FAM7A fusion protein [K04809]
* NDUFA6 (101446691): NADH dehydrogenase [ubiquinone] 1 alpha subcomplex subunit 6 [K03950]
* NDUFS7 (101446824): NADH dehydrogenase (ubiquinone) Fe-S protein 7 [K03940; EC 7.1.1.2]
* NDUFB6 (101446876): NADH dehydrogenase [ubiquinone] 1 beta subcomplex subunit 6 [K03962]
* CAPN1 (101447000): calpain-1 catalytic subunit [K01367; EC 3.4.22.52]
* FRAT1 (101447222): proto-oncogene FRAT1 [K03069]
* 101447262: NADH dehydrogenase (ubiquinone) Fe-S protein 7 [K03940; EC 7.1.1.2]
* ATP5PD (101447272): ATP synthase subunit d, mitochondrial [K02138]
* WNT3A (101447314): protein Wnt-3a [K00312]
* VDAC2 (101447422): voltage-dependent anion-selective channel protein 2 [K15040]
* 105744587: calmodulin-like [K02183]
* 111759679: cytochrome c oxidase subunit 7b [K02271]
* 111759729: cytochrome c [K08738]
* 111763660: cytochrome c [K08738]
* 111763815: cytochrome c oxidase subunit 6c [K02268]
* 111764174: cytochrome c oxidase subunit 7b [K02271]
* 111764248: cytochrome c oxidase subunit 6b [K02267]
* ATP5F1E (111764544): ATP synthase subunit epsilon, mitochondrial [K02135]
* 111764560: cytochrome c [K08738]
* 111765510: F-type H+-transporting ATPase subunit epsilon [K02135]
* GNA11 (111765858): guanine nucleotide-binding protein G(q) subunit alpha [K04634]
* 111765918: F-type H+-transporting ATPase subunit epsilon [K02135]
* NDUFA1 (111766325): NADH dehydrogenase [ubiquinone] 1 alpha subcomplex subunit 1 [K03945]
* 111767097: cytochrome c oxidase subunit 7c [K02272]
* COX1 (808124): cytochrome c oxidase subunit I [K02256; EC 7.1.1.9]
* ATP6 (808125): ATP synthase F0 subunit 6 [K02126]
* ND1 (808126): NADH dehydrogenase subunit 1 [K03878; EC 7.1.1.2]
* CYTB (808127): cytochrome b [K00412]
* ND3 (808128): NADH dehydrogenase subunit 3 [K03880; EC 7.1.1.2]
* ND5 (808129): NADH dehydrogenase subunit 5 [K03883; EC 7.1.1.2]
* ND6 (808130): NADH dehydrogenase subunit 6 [K03884; EC 7.1.1.2]
* COX3 (808131): cytochrome c oxidase subunit III [K02262]
* ATP8 (808132): ATP synthase F0 subunit 8 [K02125]
* ND4 (808133): NADH dehydrogenase subunit 4 [K03881; EC 7.1.1.2]
* ND4L (808134): NADH dehydrogenase subunit 4L [K03882; EC 7.1.1.2]
* ND2 (808135): NADH dehydrogenase subunit 2 [K03879; EC 7.1.1.2]
* COX2 (808136): cytochrome c oxidase subunit II [K02261]

[Compounds on the reference map, across all species]
Hydrogen peroxide; Zinc cation; Copper; Calcium cation; Nitric oxide; Superoxide; D-myo-Inositol 1,4,5-trisphosphate; Hg; 1-Phosphatidyl-1D-myo-inositol 3-phosphate; Phosphatidylinositol-3,4,5-trisphosphate; Fe2+; Amyloid beta protein 40; Amyloid beta protein 42; Peroxynitrite; Manganese(2+); [Protein]-N(epsilon)-(carboxymethyl)lysine; [Protein]-N(epsilon)-(carboxyethyl)lysine; [Protein]-pyrraline; [Protein]-pentosidine

[Diseases]
* Alzheimer disease (H00056)

[Related pathways]
* Oxidative phosphorylation; Proteasome; Calcium signaling pathway; Autophagy - animal; Protein processing in endoplasmic reticulum; Apoptosis; Wnt signaling pathway; Insulin signaling pathway; AGE-RAGE signaling pathway in diabetic complications
